# Sulfur metabolism - Streptococcus gordonii
KEGG pathway sgo00920
Organism: Streptococcus gordonii (Prokaryotes > Bacteria > Bacilli > Streptococcus)
Projected from a reference pathway through KEGG orthologs, so not all of it need apply to this organism.
Class: Metabolism > Energy metabolism

[Cysteine biosynthesis, serine => cysteine (module M00021, complete in this genome)]
1) L-Serine => O-Acetyl-L-serine. L-Serine + Acetyl-CoA <=> O-Acetyl-L-serine + CoA (R00586, EC 2.3.1.30). Catalysed by serine O-acetyltransferase: cysE (SGO_0345).
2) O-Acetyl-L-serine + Hydrogen sulfide => L-Cysteine. O-Acetyl-L-serine + Hydrogen sulfide <=> L-Cysteine + Acetate (R00897, EC 2.5.1.47). Catalysed by cysteine synthase: cysK (SGO_0606).

[Further reactions]
  3'-Phosphoadenylyl sulfate => Adenylyl sulfate. 3'-Phosphoadenylyl sulfate + H2O <=> Adenylyl sulfate + Orthophosphate (R00508, EC 3.1.3.7). Catalysed by bifunctional oligoribonuclease and PAP phosphatase NrnA: SGO_0849.
  O-Succinyl-L-homoserine + Hydrogen sulfide => Succinate + L-Homocysteine. O-Succinyl-L-homoserine + Hydrogen sulfide <=> L-Homocysteine + Succinate (R01288, EC 2.5.1.48). Catalysed by cystathionine gamma-synthase: SGO_1636.
  L-Homoserine => O-Succinyl-L-homoserine. Succinyl-CoA + L-Homoserine <=> CoA + O-Succinyl-L-homoserine (R01777, EC 2.3.1.46). Catalysed by homoserine O-succinyltransferase/O-acetyltransferase: metA (SGO_1002).

[Modules complete in this genome]
  Cysteine biosynthesis, serine => cysteine (M00021)
